Organism: Coffea arabica. Proteins placed by automatic annotation (unreviewed entries).

Sub-pathway: L-phenylalanine from L-arogenate
Step 1 of 1: arogenate dehydratase (EC 4.2.1.91). Genes: LOC113706507 (A0A6P6U0L8), LOC113708504 (A0A6P6U962), LOC113726875 (A0A6P6VXK1), LOC113728162 (A0A6P6W2X6)
  L-arogenate + H(+) = L-phenylalanine + CO2 + H2O [RHEA:12536]

Sub-pathway: phenylpyruvate from prephenate
Step 1 of 1: prephenate dehydratase (EC 4.2.1.51); arogenate dehydratase (EC 4.2.1.91). Genes: LOC113690895 (A0A6P6SG64), LOC113708520 (A0A6P6U7S5), LOC113710155 (A0A6P6UF37)
  prephenate + H(+) = 3-phenylpyruvate + CO2 + H2O [RHEA:21648]
  L-arogenate + H(+) = L-phenylalanine + CO2 + H2O [RHEA:12536]

Pathway: L-phenylalanine biosynthesis (amino-acid biosynthesis) in Coffea arabica.
